# Actrt1
Organism: Mus musculus (translated from human by orthology)
Evidence: text mining, prediction, high-throughput screens or automatic expansion of pathway diagrams; not curated as such by hand
Identifier: Q9D9J3
Protein name: Actin-related protein T1

Text-mined or predicted regulation:
Transcription factors without a cited paper, each regulates transcription of Actrt1: Ctcf, Egr1, Foxa1, Gata2, Gata3, Tal1, Tfap2c [PAZAR, DoRothEA confidence D]